Pathway: Selenocompound metabolism - Candidatus Phytoplasma rubi
KEGG pathway prub00450
Organism: Candidatus Phytoplasma rubi (Prokaryotes > Bacteria > Mycoplasmatota > Phytoplasma)
Derived from the reference map by orthology, which does not show that the pathway is active here.
Class: Metabolism > Metabolism of other amino acids

## Reactions
* L-Selenocysteine => L-Alanine + Hydrogen selenide. L-Selenocysteine + Reduced acceptor <=> Hydrogen selenide + L-Alanine + Acceptor (R03599, EC 4.4.1.16). Catalysed by cysteine desulfurase / selenocysteine lyase: RS022_01190.
* L-Selenomethionine => Selenomethionyl-tRNA(Met). ATP + L-Selenomethionine + tRNA(Met) <=> AMP + Diphosphate + Selenomethionyl-tRNA(Met) (R04773, EC 6.1.1.10). Catalysed by methionyl-tRNA synthetase: RS022_06790.
